Organism: Sorghum bicolor
Source: SorghumBicolorCyc table of 20230103 (computationally predicted pathway/genome database)

Reactions in order:
1. GTP + H2O => H+ + formate + 7,8-dihydroneopterin 3'-triphosphate (EC 3.5.4.16)
   enzyme: GTP cyclohydrolase I, encoded by Sobic.006G254100
2. 7,8-dihydroneopterin 3'-triphosphate + H2O => H+ + 7,8-dihydroneopterin 3'-phosphate + diphosphate (EC 3.6.1.67)
   no enzyme is linked to this step in the database
3. 7,8-dihydroneopterin 3'-phosphate + H2O => D-erythro-7,8-dihydroneopterin + phosphate (EC 3.6.1)
   no enzyme is linked to this step in the database
4. D-erythro-7,8-dihydroneopterin => glycolaldehyde + 6-(hydroxymethyl)-7,8-dihydropterin (EC 4.1.2.25)
   enzyme: dihydroneopterin aldolase, encoded by Sobic.007G172600, Sobic.002G296500
5. 6-(hydroxymethyl)-7,8-dihydropterin + ATP => H+ + (7,8-dihydropterin-6-yl)methyl diphosphate + AMP (EC 2.7.6.3)
   enzyme: 2-amino-4-hydroxy-6-hydroxymethyldihydropteridine diphosphokinase, encoded by Sobic.003G146800, Sobic.002G376200
6. chorismate + L-glutamine => 4-amino-4-deoxychorismate + L-glutamate (EC 2.6.1.85)
   enzyme: 4-amino-4-deoxychorismate synthase, encoded by Sobic.010G250200
7. 4-amino-4-deoxychorismate => H+ + 4-aminobenzoate + pyruvate (EC 4.1.3.38)
   enzyme: aminodeoxychorismate lyase, encoded by Sobic.003G003200, Sobic.009G088800, Sobic.008G001400, Sobic.004G122800
8. (7,8-dihydropterin-6-yl)methyl diphosphate + 4-aminobenzoate => 7,8-dihydropteroate + diphosphate (EC 2.5.1.15)
   enzyme: dihydropteroate synthase, encoded by Sobic.003G146800, Sobic.002G376200
   follows step 5
9. L-glutamate + 7,8-dihydropteroate + ATP => H+ + 7,8-dihydrofolate monoglutamate + phosphate + ADP (EC 6.3.2.12)
   enzyme: dihydrofolate synthetase, encoded by Sobic.008G125100, Sobic.008G177850, Sobic.008G137200
10. a 7,8-dihydrofolate + NADPH + H+ => a tetrahydrofolate + NADP+ (EC 1.5.1.3)
   enzyme: dihydrofolate reductase, encoded by Sobic.005G115500
11. a tetrahydrofolate + L-glutamate + ATP => a tetrahydrofolate + ADP + phosphate (EC 6.3.2.17)
   enzyme: folylpoly-α-glutamate synthetase, encoded by Sobic.001G535500, Sobic.001G201900
12. 5,6,7,8-tetrahydrofolate + L-glutamate + ATP => 2 H+ + THF-L-glutamate + ADP + phosphate (EC 6.3.2.17)
   enzyme: Tetrahydrofolate synthase, encoded by Sobic.001G535500, Sobic.001G201900
   follows step 10
13. UDP-α-D-glucose + 4-aminobenzoate => p-aminobenzoate-β-D-glucopyranosyl ester + UDP
   no enzyme is linked to this step in the database
   follows step 7
14. a 5,10-methenyltetrahydrofolate + H2O <=> an N10-formyltetrahydrofolate + H+ (EC 3.5.4.9)
   enzyme: methenyltetrahydrofolate cyclohydrolase, encoded by Sobic.009G045800, Sobic.004G018000, Sobic.002G172600
15. an N10-formyltetrahydrofolate + ADP + phosphate <=> a tetrahydrofolate + ATP + formate (EC 6.3.4.3)
   enzyme: formate:tetrahydropteroylpolyglutamate ligase, encoded by Sobic.002G220200

Genes (20): Sobic.006G254100, Sobic.007G172600, Sobic.002G296500, Sobic.003G146800, Sobic.002G376200, Sobic.010G250200, Sobic.003G003200, Sobic.009G088800, Sobic.008G001400, Sobic.004G122800, Sobic.008G125100, Sobic.008G177850, Sobic.008G137200, Sobic.005G115500, Sobic.001G535500, Sobic.001G201900, Sobic.009G045800, Sobic.004G018000, Sobic.002G172600, Sobic.002G220200

The pathway described above is: tetrahydrofolate biosynthesis II

Identifier: PWY-3742
Pathway class: Folate Biosynthesis
Evidence in the reference record: computational

Summary (from the reference record of this pathway):
General information: Tetrahydrofolate (vitamin B9) and its derivatives, commonly termed folates, are vital cofactors for enzymes mediating one-carbon-transfer reactions [PMID 9190084] [PMID 10785666]. Folates are involved in a wide range of key metabolic functions including the biosynthesis of methionine, purines, thymidylate and panthotenate. In plants folates are also involved in photorespiration, amino acid metabolism and chloroplastic protein biosynthesis [PMID 11960743] [PMID 12644692]. The fluxes through C1 pathways mediated by folates are especially high for methylated compounds such as the secondary metabolites lignin, alkaloids and betaines and for primary metabolites such as choline, pectine and chlorophyll [PMID 11337394]. Although the biosynthetic steps in microbial folate biosynthesis essentially mirror the plant variant several differences are noteworthy. In contrast to the bacteria pathway (superpathway of tetrahydrofolate biosynthesis and salvage) which predominantly takes place in the cytosol, the plant variant of tetrahydrofolate biosynthesis is split between three subcellular compartments [PMID 11960743]. Several plant enzymes involved in the tetrahydrofolate biosynthesis differ from their microbial counterparts with regard to functionality, regulation and composition [PMID 9190084] [PMID 14745019] [PMID 15500462]. Plants prefer the polyglutamylated forms of folates (compare folate polyglutamylation, folate polyglutamylation II) since the turnover rate of those compounds is markedly increased [PMID 9190084] and meets the high demands for folates as observed in plants [PMID 11960743]. In addition the conjugated forms of folate facilitate the retention of the vitamin within the cell and its subcellular compartments [PMID 1916088]. Bacteria, fungi, and plants synthesize folates de novo, but humans are unable to synthesize folate and need a dietary supply. Lack of folate is the most serious vitamin deficiency decease for humans and results in reduced DNA synthesis and cell division rate. Folates are, to a varying degree, all unstable, due to the oxidative cleavage into pteridine and pPABA glutamate moieties which is additionally promoted by light. The high demand for folate in fundamental metabolic processes and their chemical susceptibility to oxygen and light may be part of the difficulties to prevent folate deficiency even in highly developed countries and has aroused intensive research to genetically engineer the folate biosynthetic pathway. Special information: Folates are tripartite molecules and are made up of pterin, p-aminobenzoate (pABA) and glutamate moieties. In plants the pterin moiety is formed from GTP in the cytosol, which couples to pABA (synthesized in plastids) in mitochondria followed by subsequent glutamylation and reduction steps which may take place in cytosol, mitochondria and plastids [PMID 11960743] [PMID 11752472]. The one-carbon units are either attached to the N-5 of the pterin moiety, to the N-10 of the pAPA moiety or are brigded in between those two (e.g. 5,10-methenyl or methylene-THF). Increased efforts in research to unravel the plant folate biosynthesis have recently resulted in the cloning of the missing plant enzymes - aminodeoxychorismate synthase (ADCS) [PMID 14745019], aminodeoxychorismate lyase (ADC lyase) [PMID 15500462] and dihydroneopterin aldolase (DHN aldolase) [PMID 15107504] [PMID 15165863]completing the enzymatic steps in folate biosynthesis. In the pABA branch a reaction unique to plants has been identified, which reversibly converts pABA to its glucose ester by a cytosolic glucosyltransferase. It has been shown that most of the pAPA in plants exists as glucose ester. Although the physiological function of this reaction remains to be elucidated the glucose ester was proposed to be involved in storage and transportation processes of pAPA [PMID 12668665]. The complete set of folate enzymes is only present in mitochondria. However, the recent discovery that folylpolyglutamate synthases are present in cytosol, mitochondria and plastids with each of them encoded by a different gene in Arabidopsis thaliana [PMID 11752472] points to the fact that at least parts of the pathway can be carried out independently in those compartments. Interestingly, the enzyme hydrolyzing the polyglutamylated folates (γ-glutamyl hydrolase) has been found to be an extracellular enzyme in plants [PMID 8912628]. Consequently, the transport and exact conversion of folates and their derivatives within the different cell compartments and their regulation pattern remains to be clarified before successfully attempting the endeavor to genetically engineer this pathway.
